# Ascorbate and aldarate metabolism - Halalkaliarchaeum sp. AArc-CO
KEGG pathway haaa00053
Organism: Halalkaliarchaeum sp. AArc-CO (Prokaryotes > Archaea > Methanobacteriota > Halalkaliarchaeum)
Derived from the reference map by orthology, which does not show that the pathway is active here.
Class: Metabolism > Carbohydrate metabolism

[Reactions]
  UDP-glucose => UDP-glucuronate. UDP-glucose + H2O + 2 NAD+ <=> UDP-glucuronate + 2 NADH + 2 H+ (R00286, EC 1.1.1.22). Catalysed by UDPglucose 6-dehydrogenase: ugd (AArcCO_1128).
  D-Glucuronolactone <=> D-Glucarate. D-Glucuronolactone + NAD+ + 2 H2O <=> D-Glucarate + NADH + H+ (R02957, EC 1.2.1.3). Catalysed by aldehyde dehydrogenase (NAD+): putA (AArcCO_2292), putA2 (AArcCO_2409).
  2,5-Dioxopentanoate <=> 2-Oxoglutarate. 2,5-Dioxopentanoate + NADP+ + H2O <=> 2-Oxoglutarate + NADPH + H+ (R00264, EC 1.2.1.3). Catalysed by aldehyde dehydrogenase (NAD+): putA, putA2.
